AGORA2 Eggerthella lenta CC82BHI2: Thiamine metabolism
Organism: Eggerthella lenta CC82BHI2
9 reactions and 22 genes.

reaction | equation | compartment | EC | gene rule | PMID
AHMMPS: 4-amino-5-hydroxymethyl-2-methylpyrimidine synthetase | 5-amino-1-(5-phospho-D-ribosyl)imidazole + H2O → 4-Amino-5-hydroxymethyl-2-methylpyrimidine + glycolaldehyde + 0.5 O2 + phosphate | cytosol | - | Eggerthella_lenta_CC82BHI2.CDS.688 or Eggerthella_lenta_CC82BHI2.CDS.688_CDS | -
HMPK1: hydroxymethylpyrimidine kinase (ATP) | 4-Amino-5-hydroxymethyl-2-methylpyrimidine + ATP → 4-Amino-2-methyl-5-phosphomethylpyrimidine + ADP + H+ | cytosol | 2.7.1.49 | Eggerthella_lenta_CC82BHI2.CDS.685 or Eggerthella_lenta_CC82BHI2.CDS.685_CDS | -
PMPK: phosphomethylpyrimidine kinase | 4-Amino-2-methyl-5-phosphomethylpyrimidine + ATP → 2-Methyl-4-amino-5-hydroxymethylpyrimidine diphosphate + ADP | cytosol | 2.7.4.7 | Eggerthella_lenta_CC82BHI2.CDS.685 or Eggerthella_lenta_CC82BHI2.CDS.685_CDS | -
TMPPP: thiamine-phosphate diphosphorylase | 2-Methyl-4-amino-5-hydroxymethylpyrimidine diphosphate + 4-Methyl-5-(2-phosphoethyl)-thiazole + H+ → Diphosphate + Thiamin monophosphate | cytosol | 2.5.1.3 | Eggerthella_lenta_CC82BHI2.CDS.686_CDS or Eggerthella_lenta_CC82BHI2.CDS.686 | -
AMPMS2: 4-amino-2-methyl-5-phosphomethylpyrimidine synthetase | 5-amino-1-(5-phospho-D-ribosyl)imidazole + H2O + NAD+ → 4-Amino-2-methyl-5-phosphomethylpyrimidine + 2 Formate + 3 H+ + NADH | cytosol | - | - | -
THZPSN: thiazole phosphate synthesis | ATP + L-cysteine + 1-deoxy-D-xylulose 5-phosphate + L-tyrosine → 4-Hydroxy-benzyl alcohol + 4-Methyl-5-(2-phosphoethyl)-thiazole + L-alanine + AMP + CO2 + H2O + H+ + Diphosphate | cytosol | - | (Eggerthella_lenta_CC82BHI2.CDS.1109 or Eggerthella_lenta_CC82BHI2.CDS.1109_CDS) and unknown gene and (Eggerthella_lenta_CC82BHI2.CDS.243 or Eggerthella_lenta_CC82BHI2.CDS.1047_CDS or Eggerthella_lenta_CC82BHI2.CDS.243_CDS or Eggerthella_lenta_CC82BHI2.CDS.1047) and (Eggerthella_lenta_CC82BHI2.CDS.1110_CDS or Eggerthella_lenta_CC82BHI2.CDS.1110) and (Eggerthella_lenta_CC82BHI2.CDS.1108_CDS or Eggerthella_lenta_CC82BHI2.CDS.1108) and unknown gene | -
TMDPK: Thiamin Pyrophosphokinase (Ec 2.7.6.2) | ATP + Thiamin → AMP + H+ + Thiamine diphosphate | cytosol | 2.7.6.2 | Eggerthella_lenta_CC82BHI2.CDS.689_CDS or Eggerthella_lenta_CC82BHI2.CDS.689 | -
TMN: thiaminase | H2O + Thiamin → 4-Amino-5-hydroxymethyl-2-methylpyrimidine + 4-Methyl-5-(2-hydroxyethyl)-thiazole + H+ | cytosol | 3.5.99.2 | Eggerthella_lenta_CC82BHI2.CDS.779 or Eggerthella_lenta_CC82BHI2.CDS.779_CDS | -
HETZK: hydroxyethylthiazole kinase | 4-Methyl-5-(2-hydroxyethyl)-thiazole + ATP → 4-Methyl-5-(2-phosphoethyl)-thiazole + ADP + H+ | cytosol | 2.7.1.50 | Eggerthella_lenta_CC82BHI2.CDS.687_CDS or Eggerthella_lenta_CC82BHI2.CDS.687 | -

Genes: Eggerthella_lenta_CC82BHI2.CDS.688, Eggerthella_lenta_CC82BHI2.CDS.688_CDS, Eggerthella_lenta_CC82BHI2.CDS.687_CDS, Eggerthella_lenta_CC82BHI2.CDS.687, Eggerthella_lenta_CC82BHI2.CDS.685, Eggerthella_lenta_CC82BHI2.CDS.685_CDS, Eggerthella_lenta_CC82BHI2.CDS.1109, Eggerthella_lenta_CC82BHI2.CDS.1109_CDS, Eggerthella_lenta_CC82BHI2.CDS.243, Eggerthella_lenta_CC82BHI2.CDS.1047_CDS, Eggerthella_lenta_CC82BHI2.CDS.243_CDS, Eggerthella_lenta_CC82BHI2.CDS.1047, Eggerthella_lenta_CC82BHI2.CDS.1110_CDS, Eggerthella_lenta_CC82BHI2.CDS.1110, Eggerthella_lenta_CC82BHI2.CDS.1108_CDS, Eggerthella_lenta_CC82BHI2.CDS.1108, Eggerthella_lenta_CC82BHI2.CDS.689_CDS, Eggerthella_lenta_CC82BHI2.CDS.689, Eggerthella_lenta_CC82BHI2.CDS.779, Eggerthella_lenta_CC82BHI2.CDS.779_CDS, Eggerthella_lenta_CC82BHI2.CDS.686_CDS, Eggerthella_lenta_CC82BHI2.CDS.686